AMP biosynthesis via salvage pathway in Fructobacillus pseudoficulneus

Class: Purine metabolism. Proteins placed by automatic annotation (unreviewed entries).

Sub-pathway: AMP from ADP
Step 1 of 1: adenylate kinase (EC 2.7.4.3). Genes: adk (FPFC_030350, A0A3F3GVG1)
  AMP + ATP = 2 ADP [RHEA:12973]

Sub-pathway: AMP from adenine
Step 1 of 1: adenine phosphoribosyltransferase (EC 2.4.2.7). Genes: apt (FPFC_021730, A0A3F3H8S1)
  AMP + diphosphate = 5-phospho-alpha-D-ribose 1-diphosphate + adenine [RHEA:16609]
